Organism: Corallococcus llansteffanensis. Proteins placed by automatic annotation (unreviewed entries).

Member: 3-hydroxyacyl-CoA dehydrogenase (EC 1.1.1.35). Genes: fadJ (D7V93_38275, A0A3A8NEX6), D7V93_21890 (A0A3A8PQ34), D7V93_02385 (A0A3A8QN97)
  a (3S)-3-hydroxyacyl-CoA + NAD(+) = a 3-oxoacyl-CoA + NADH + H(+) [RHEA:22432]
Other members. Genes: D7V93_32500 (A0A3A8P6F6)

Pathway: fatty acid beta-oxidation (lipid metabolism) in Corallococcus llansteffanensis.
